Disease: congenital leptin deficiency
Species: Mus musculus
Database: Rat Genome Database disease ontology annotations
Description: A syndrome characterized by severe early-onset obesity, hyperphagia, hypogonadotropic hypogonadism, and neuroendocrine and metabolic dysfunction that has material basis in homozygous or compound heterozygous mutation in LEP on chromosome 7q32.1.
Identifier: DOID:0111334
Synonyms: LEPD; leptin deficiency; leptin deficiency or dysfunction; leptin dysfunction; nonsyndromic morbid obesity 1; obesity due to congenital leptin deficiency
Parent terms: is a autosomal recessive disease; is a physical disorder; is a morbid obesity; is a syndrome; is a inherited metabolic disorder
Evidence codes: ISO sequence orthology

Genes annotated directly (2):
- Lep (leptin): ISO from OMIM; ISO from ClinVar PMID:15937081
- Lepr (leptin receptor): ISO from ClinVar PMID:25741868
